Organism: Capsicum annuum
Source: MapMan bin assignment (PLAZA 5.0)

Genes assigned to this bin (8):
CAN.G1711.12, CAN.G206.125, CAN.G143.44, CAN.G685.4, CAN.G1081.9, CAN.G1716.3, CAN.G982.13, CAN.G1711.13

MapMan bin: Protein homeostasis > ubiquitin-proteasome system > N-degron pathways > Arg/N-degron pathway > N-terminal modification > cysteine oxidase (PCO)
Identifier: 19.2.1.2.1.1
Parent bin: Protein homeostasis > ubiquitin-proteasome system > N-degron pathways > Arg/N-degron pathway > N-terminal modification
